L-proline degradation into L-glutamate in Pollutimonas harenae

Class: Amino-acid degradation. Proteins placed by automatic annotation (unreviewed entries).

Sub-pathway: L-glutamate from L-proline
Step 2 of 2: L-glutamate gamma-semialdehyde dehydrogenase (EC 1.2.1.88); proline dehydrogenase (EC 1.5.5.2). Genes: putA (H0A62_13830, A0A853GX08)
  L-glutamate 5-semialdehyde + NAD(+) + H2O = L-glutamate + NADH + 2 H(+) [RHEA:30235]
  L-proline + a quinone = (S)-1-pyrroline-5-carboxylate + a quinol + H(+) [RHEA:23784]
